Organism: Olea europaea
Source: MapMan bin assignment (PLAZA 5.0)

Genes assigned to this bin (1):
- Oeu052380.1

MapMan bin: Cell cycle organisation > organelle division > plastid division > peptidoglycan system > GlcNAc:UDP-N-acetylmuramic acid pentapeptide-PP-undecaprenol formation > enzyme MraY
Identifier: 13.6.1.8.3.1
Parent bin: Cell cycle organisation > organelle division > plastid division > peptidoglycan system > GlcNAc:UDP-N-acetylmuramic acid pentapeptide-PP-undecaprenol formation
